One subsystem of Path2Models BMID000000141038, a genome-scale metabolic model of Frankia symbiont subsp. Datisca glomerata: 15 reactions and 20 genes.
The model assigns no subsystems; reactions are grouped by the KEGG pathway of their KEGG reaction, so a group may be only a fragment of its pathway. Arrows are two-way because the pipeline did not curate directions.

1. butanoyl-CoA:acetyl-CoA C-butanoyltransferase, EC 2.3.1.155, 2.3.1.16, 2.3.1.9
   CoA + 3-oxohexanoyl-CoA <=> acetyl-CoA(4-) + butanoyl-CoA  (intracellular)
   Genes: FsymDg_2075 or FsymDg_3822
   KEGG R01177

2. (S)-hydroxyhexanoyl-CoA:NAD+ oxidoreductase, EC 1.1.1.211, 1.1.1.35
   H(+) + NADH(2-) + 3-oxohexanoyl-CoA <=> (S)-3-hydroxyhexanoyl-CoA + NAD(+)  (intracellular)
   Genes: FsymDg_2076
   KEGG R04748

3. (S)-Hydroxyhexanoyl-CoA hydro-lyase, EC 4.2.1.-, 4.2.1.17, 4.2.1.74
   H2O + trans-hex-2-enoyl-CoA <=> (S)-3-hydroxyhexanoyl-CoA  (intracellular)
   Genes: FsymDg_2076 or FsymDg_2116 or FsymDg_3794
   KEGG R04749

4. (S)-hydroxyoctanoyl-CoA:NAD+ oxidoreductase, EC 1.1.1.211, 1.1.1.35
   H(+) + NADH(2-) + 3-oxooctanoyl-CoA <=> (S)-3-hydroxyoctanoyl-CoA + NAD(+)  (intracellular)
   Genes: FsymDg_2076
   KEGG R04745

5. (S)-Hydroxyoctanoyl-CoA hydro-lyase, EC 4.2.1.17, 4.2.1.74
   H2O + trans-oct-2-enoyl-CoA <=> (S)-3-hydroxyoctanoyl-CoA  (intracellular)
   Genes: FsymDg_2076 or FsymDg_2116 or FsymDg_3794
   KEGG R04746

6. (S)-hydroxydecanoyl-CoA:NAD+ oxidoreductase, EC 1.1.1.211, 1.1.1.35
   H(+) + NADH(2-) + 3-oxodecanoyl-CoA <=> (S)-3-hydroxydecanoyl-CoA + NAD(+)  (intracellular)
   Genes: FsymDg_2076
   KEGG R04743

7. (S)-Hydroxydecanoyl-CoA hydro-lyase, EC 4.2.1.17, 4.2.1.74
   H2O + trans-dec-2-enoyl-CoA <=> (S)-3-hydroxydecanoyl-CoA  (intracellular)
   Genes: FsymDg_2076 or FsymDg_2116 or FsymDg_3794 or MetaCyc_GHLT_368_MONOMER or MetaCyc_GHLT_377_MONOMER or MetaCyc_GHLT_946_MONOMER or MetaCyc_GHLT_1769_MONOMER or MetaCyc_GHLT_2021_MONOMER or MetaCyc_GHLT_2035_MONOMER or MetaCyc_GHLT_2037_MONOMER or MetaCyc_GHLT_2065_MONOMER or MetaCyc_GHLT_3026_MONOMER or MetaCyc_GHLT_3031_MONOMER or MetaCyc_GHLT_3824_MONOMER
   KEGG R04744

8. (S)-3-hydroxydodecanoyl-CoA:NAD+ oxidoreductase, EC 1.1.1.211, 1.1.1.35
   H(+) + NADH(2-) + 3-oxolauroyl-CoA <=> (S)-3-hydroxylauroyl-CoA + NAD(+)  (intracellular)
   Genes: FsymDg_2076
   KEGG R04741

9. (S)-3-Hydroxydodecanoyl-CoA hydro-lyase, EC 4.2.1.17, 4.2.1.74
   H2O + trans-dodec-2-enoyl-CoA(4-) <=> (S)-3-hydroxylauroyl-CoA  (intracellular)
   Genes: FsymDg_2076 or FsymDg_2116 or FsymDg_3794
   KEGG R04170

10. (S)-3-Hydroxytetradecanoyl-CoA:NAD+ oxidoreductase, EC 1.1.1.211, 1.1.1.35
   H(+) + NADH(2-) + 3-oxotetradecanoyl-CoA <=> (S)-3-hydroxytetradecanoyl-CoA + NAD(+)  (intracellular)
   Genes: FsymDg_2076
   KEGG R04739

11. (S)-3-Hydroxytetradecanoyl-CoA hydro-lyase, EC 4.2.1.17, 4.2.1.74
   H2O + trans-tetradec-2-enoyl-CoA <=> (S)-3-hydroxytetradecanoyl-CoA  (intracellular)
   Genes: FsymDg_2076 or FsymDg_2116 or FsymDg_3794
   KEGG R04740

12. (S)-3-Hydroxyhexadecanoyl-CoA:NAD+ oxidoreductase, EC 1.1.1.211, 1.1.1.35
   H(+) + NADH(2-) + 3-oxopalmitoyl-CoA(4-) <=> NAD(+) + (S)-3-hydroxypalmitoyl-CoA  (intracellular)
   Genes: FsymDg_2076
   KEGG R04737

13. (S)-3-Hydroxyhexadecanoyl-CoA hydro-lyase, EC 4.2.1.17, 4.2.1.74
   H2O + (E)-hexadec-2-enoyl-CoA <=> (S)-3-hydroxypalmitoyl-CoA  (intracellular)
   Genes: FsymDg_2076 or FsymDg_2116 or FsymDg_3794
   KEGG R04738

14. Palmitoyl-CoA hydrolase, EC 3.1.2.2, 3.1.2.22
   H2O + palmitoyl-CoA <=> H(+) + palmitate + CoA  (intracellular)
   Genes: FsymDg_2986 or FsymDg_0180 or FsymDg_2903
   KEGG R01274

15. acyl-CoA:NADP+ 2-oxidoreductase, EC 1.3.1.37, 1.3.1.38, 1.3.1.8, 1.3.1.93
   H(+) + trans-2,3-didehydroacyl-CoA + NADPH <=> acyl-CoA + NADP(+)  (intracellular)
   Genes: MetaCyc_GHLT_3856_MONOMER
   KEGG R00385, R00387

Genes: FsymDg_2075, FsymDg_3822, FsymDg_2076, FsymDg_2116, FsymDg_3794, MetaCyc_GHLT_368_MONOMER, MetaCyc_GHLT_377_MONOMER, MetaCyc_GHLT_946_MONOMER, MetaCyc_GHLT_1769_MONOMER, MetaCyc_GHLT_2021_MONOMER, MetaCyc_GHLT_2035_MONOMER, MetaCyc_GHLT_2037_MONOMER, MetaCyc_GHLT_2065_MONOMER, MetaCyc_GHLT_3026_MONOMER, MetaCyc_GHLT_3031_MONOMER, MetaCyc_GHLT_3824_MONOMER, FsymDg_2986, FsymDg_0180, FsymDg_2903, MetaCyc_GHLT_3856_MONOMER

Subsystem: Fatty acid elongation